Organism: Physcomitrium patens
Source: MapMan bin assignment (PLAZA 5.0)

Insertase (1):
LOC112288192

MapMan bin: Protein translocation > mitochondrion > inner mitochondrion membrane presequence-dependent insertion system
Identifier: 23.2.5
Parent bin: Protein translocation > mitochondrion
Child terms with annotated genes: Protein translocation > mitochondrion > inner mitochondrion membrane presequence-dependent insertion system > membrane insertase (Oxa1) (1)
